Salmonella sp. SJTUF14146

Carbohydrate-active enzymes of this genome, by CAZy family (locus or protein name [GenBank protein]).
Taxonomy ID: 2745891
Lineage: cellular organisms; Bacteria; Pseudomonadati; Pseudomonadota; Gammaproteobacteria; Enterobacterales; Enterobacteriaceae; Salmonella; unclassified Salmonella
Glycoside Hydrolases (GH) in 48 proteins; GlycosylTransferases (GT) in 43 proteins; Carbohydrate Esterases (CE) in 3 proteins; Carbohydrate-Binding Modules (CBM) in 12 proteins

GH1
  IVP14_04540 (BglA) [QPD28627.1]
  IVP14_00335 [QPD27862.1]
GH3
  IVP14_13965 (NagZ) [QPD26165.1]
  IVP14_08605 (BglX) [QPD29378.1]
GH4
  IVP14_20915 (MelA) [QPD27430.1]
  IVP14_13390 [QPD26065.1]
GH8
  IVP14_01575 (BcsZ) [QPD28070.1]
GH13
  IVP14_20155 (TreC) [QPD27290.1]
  IVP14_12150 (TreY) [QPD25834.1]
  IVP14_09895 (AmyA) [QPD29609.1]
  IVP14_01355 [QPD28031.1]
GH18+CBM5
  IVP14_19380 [QPD27151.1]
GH19+CBM73
  IVP14_18275 [QPD26946.1]
GH23
  IVP14_04260 (MltC) [QPD28573.1]
  IVP14_10690 (EmtA) [QPD29755.1]
  IVP14_23565 [QPD30162.1]
  IVP14_19560 (SltY) [QPD27186.1]
  IVP14_06630 (MltF) [QPD29013.1]
  IVP14_05480 (IagB) [QPD28802.1]
GH23+CBM50+CBM50
  IVP14_18140 (MltD) [QPD26925.1]
GH24
  IVP14_01635 (fragment) [QPD28081.1]
  IVP14_23115 [QPD30184.1]
GH30
  IVP14_20280 (SrfJ) [QPD27314.1]
GH31
  IVP14_22140 [QPD27652.1]
  IVP14_00675 (YicI) [QPD27927.1]
  IVP14_19260 [QPD27129.1]
GH33
  IVP14_13730 [QPD26122.1]
GH37
  IVP14_10705 [QPD30006.1]
  IVP14_01645 [QPD28083.1]
GH43
  IVP14_18710 [QPD27028.1]
GH73
  IVP14_01360 [QPD28032.1]
  IVP14_14090 (FlgJ) [QPD26190.1]
GH77
  IVP14_02055 (MalQ) [QPD28161.1]
GH102
  IVP14_04860 (MltA) [QPD28687.1]
GH103
  IVP14_05705 (MltB) [QPD28847.1]
GH105
  IVP14_10150 [QPD29655.1]
GH108
  IVP14_13795 [QPD26132.1]
  IVP14_19390 [QPD27153.1]
GH127
  IVP14_01280 [QPD28016.1]
GH186
  IVP14_14250 (MdoG) [QPD26221.1]
  IVP14_11820 [QPD25774.1]
GHnc
  IVP14_00200 [QPD27836.1]
  IVP14_14015 (YceG) [QPD26175.1]
GT1
  IVP14_05995 (IroB) [QPD28898.1]
GT2
  IVP14_08025 (ArnC) [QPD29268.1]
  IVP14_09090 (RfbV) [QPD29469.1]
  IVP14_01565 (BcsA) [QPD28068.1]
  IVP14_09100 (RfbN) [QPD29471.1]
  IVP14_16615 [QPD26651.1]
  IVP14_07535 (fragment) [QPD29175.1]
  IVP14_00470 [QPD27888.1]
  IVP14_08970 (WcaE) [QPD29445.1]
  IVP14_14245 (MdoH) [QPD26220.1]
  IVP14_08950 (WcaA) [QPD29441.1]
GT4
  IVP14_08960 (WcaC) [QPD29443.1]
  IVP14_00505 [QPD27895.1]
  IVP14_09025 (WcaL) [QPD29456.1]
  IVP14_00530 (WaaB) [QPD29938.1]
  IVP14_00545 [QPD27902.1]
  IVP14_08995 (WcaI) [QPD29450.1]
  IVP14_09095 [QPD29470.1]
GT5
  IVP14_01980 (GlgA) [QPD28146.1]
GT8
  IVP14_00525 (WaaO) [QPD27899.1]
  IVP14_00520 (RfaJ) [QPD27898.1]
GT9
  IVP14_00495 (RfaC) [QPD27893.1]
  IVP14_00490 (RfaF) [QPD27892.1]
  IVP14_00550 (RfaQ) [QPD27903.1]
GT19
  IVP14_18295 (LpxB) [QPD26950.1]
GT20
  IVP14_10065 (OtsA) [QPD29639.1]
GT26
  IVP14_22580 (RffM) [QPD27723.1]
GT28
  IVP14_18820 (MurG) [QPD27048.1]
GT30
  IVP14_00555 (WaaA) [QPD27904.1]
GT35
  IVP14_01985 (GlgP) [QPD28147.1]
  IVP14_02050 (MalP) [QPD28160.1]
GT51
  IVP14_03005 (MtgA) [QPD28340.1]
  IVP14_02155 (MrcA) [QPD28181.1]
  IVP14_18490 (MrcB) [QPD26988.1]
  IVP14_06815 (PbpC) [QPD29048.1]
GT52
  IVP14_00535 [QPD27900.1]
GT56
  IVP14_22590 [QPD27725.1]
GT73
  IVP14_00510 (WaaZ) [QPD27896.1]
GT83
  IVP14_08010 (ArnT) [QPD29265.1]
GT119
  IVP14_18825 (FtsW) [QPD27049.1]
  IVP14_16245 (MrdB) [QPD26582.1]
GT120
  IVP14_22585 (WzyE) [QPD27724.1]
GT121
  IVP14_00500 (RfaL) [QPD27894.1]
CE8
  IVP14_15590 [QPD26473.1]
CE9
  IVP14_16055 (NagA) [QPD26554.1]
CE11
  IVP14_18790 (LpxC) [QPD27042.1]
CBM34+GH13
  IVP14_17405 (MalZ) [QPD26798.1]
CBM48+GH13
  IVP14_01970 (GlgX) [QPD28144.1]
  IVP14_12145 (TreZ) [QPD25833.1]
  IVP14_01965 (GlgB) [QPD28143.1]
  IVP14_12155 (GlgX) [QPD25835.1]
CBM50
  IVP14_05890 (LysM) [QPD28877.1]
  IVP14_04610 [QPD28641.1]
  IVP14_10255 (MepM) [QPD29675.1]
  IVP14_05220 (NlpD) [QPD28756.1]